GRMZM2G057386 targets (part 1 of 3)
Zea mays, PlantRegMap

Family: ERF
Method: promoter scan with the factor's binding motif, no further support

Genes with the motif in their promoter (4871):
GRMZM2G300945, GRMZM2G434715, GRMZM2G107089, GRMZM2G052255, AC207628.4_FG009, GRMZM2G387087, GRMZM2G091964, GRMZM2G175137, GRMZM5G860632, GRMZM2G419209, GRMZM2G177432, GRMZM5G852502, GRMZM2G156283, GRMZM2G355499, GRMZM2G391487, GRMZM2G073017, GRMZM2G137083, GRMZM2G129815, GRMZM2G306172, GRMZM2G131087, GRMZM2G702991, GRMZM2G170008, GRMZM2G104246, GRMZM2G041472, GRMZM2G409974,
GRMZM2G166857, GRMZM2G377855, GRMZM2G036245, GRMZM2G013318, GRMZM2G030823, GRMZM2G311342, GRMZM2G091243, GRMZM2G102242, AC195536.3_FG006, GRMZM2G059260, GRMZM2G078052, GRMZM2G067702, GRMZM2G074773, GRMZM2G579509, GRMZM2G161447, GRMZM2G046436, GRMZM2G175269, GRMZM5G851744, AC199777.3_FG001, GRMZM2G107395, GRMZM2G341658, GRMZM2G123204, GRMZM5G812326, GRMZM2G052277, AC209377.3_FG003,
GRMZM2G144407, GRMZM5G892405, GRMZM2G463359, GRMZM5G801241, GRMZM2G127117, GRMZM2G439598, GRMZM2G040947, GRMZM2G124477, GRMZM2G081582, GRMZM2G138454, GRMZM5G807890, GRMZM2G163099, GRMZM2G367886, GRMZM2G345687, GRMZM2G171045, GRMZM2G396070, GRMZM2G153162, GRMZM2G141009, GRMZM2G078946, GRMZM2G145840, GRMZM2G702081, GRMZM5G815323, GRMZM2G171383, pcr1, GRMZM2G027723,
GRMZM2G171707, GRMZM2G105250, GRMZM2G125083, GRMZM2G107893, GRMZM2G063657, GRMZM2G067450, GRMZM2G108714, GRMZM2G704039, AC211357.4_FG002, GRMZM2G133621, GRMZM2G092768, GRMZM5G852794, GRMZM5G893381, GRMZM2G108509, GRMZM5G813892, GRMZM2G469006, GRMZM2G482232, GRMZM2G002569, GRMZM2G008789, GRMZM2G047774, GRMZM2G368663, GRMZM2G301853, GRMZM2G025157, GRMZM2G447965, GRMZM2G535148,
GRMZM5G869469, GRMZM2G702115, GRMZM2G011404, AC194970.5_FG001, GRMZM2G044372, GRMZM2G111309, GRMZM5G836322, GRMZM2G124701, GRMZM2G027232, GRMZM2G130224, GRMZM2G034225, GRMZM2G051677, AC216883.3_FG002, GRMZM2G033656, GRMZM2G113057, GRMZM5G817759, GRMZM2G162184, GRMZM2G099317, EF517601.1_FG016, GRMZM2G180697, GRMZM2G043150, GRMZM2G375085, GRMZM2G009448, GRMZM5G839969, GRMZM2G086430,
GRMZM2G525770, GRMZM2G350819, AC186613.4_FG003, GRMZM2G139460, GRMZM2G389881, GRMZM2G086163, GRMZM2G086906, GRMZM2G065194, GRMZM2G102693, GRMZM2G098622, AC210834.4_FG005, GRMZM2G179732, AC185610.3_FG001, GRMZM2G702977, GRMZM5G805732, AC190638.3_FG001, GRMZM2G453152, AC190634.1_FG005, AC210013.4_FG009, GRMZM2G433968, GRMZM2G386987, GRMZM2G424491, GRMZM2G178558, GRMZM2G161891, GRMZM2G408379,
MIR319b, GRMZM5G804470, GRMZM2G034471, GRMZM2G700585, GRMZM2G447195, GRMZM2G074393, GRMZM2G096431, GRMZM5G830932, GRMZM2G447984, AC234185.1_FG004, AC225718.2_FG004, GRMZM2G700988, AC225127.3_FG003, GRMZM2G374336, GRMZM2G112015, AC193591.3_FG001, GRMZM2G154182, GRMZM2G018728, GRMZM2G153075, UGT708A6, GRMZM5G842410, GRMZM2G181081, GRMZM2G023436, GRMZM2G166212, GRMZM2G011347,
GRMZM2G080775, GRMZM2G375504, GRMZM2G387828, GRMZM2G150598, GRMZM2G353209, GRMZM2G012977, GRMZM2G160840, GRMZM2G381576, GRMZM2G018885, GRMZM2G007236, GRMZM2G015049, GRMZM2G171884, GRMZM2G417574, AC234520.1_FG003, GRMZM2G107562, GRMZM2G362021, GRMZM2G152135, GRMZM2G154626, GRMZM5G856878, GRMZM2G127232, GRMZM2G156910, GRMZM2G107922, GRMZM2G045070, GRMZM2G051330, GRMZM2G180879,
AC190496.1_FG002, GRMZM5G875516, GRMZM2G069932, GRMZM2G046472, GRMZM2G075227, GRMZM2G039776, GRMZM2G025048, GRMZM2G450866, GRMZM2G430623, GRMZM2G061105, GRMZM2G481210, GRMZM2G438722, GRMZM2G026614, GRMZM2G322129, AC177920.3_FG008, GRMZM2G042548, GRMZM5G882598, GRMZM2G040828, GRMZM2G424908, GRMZM2G033014, GRMZM2G059033, GRMZM2G135362, GRMZM2G097258, GRMZM2G093038, GRMZM2G103972,
GRMZM2G094360, GRMZM2G073693, GRMZM2G320099, GRMZM2G112074, GRMZM2G098174, AC233949.1_FG004, GRMZM2G020191, GRMZM2G422670, GRMZM2G005444, GRMZM2G089873, AC209860.3_FG001, GRMZM2G419826, GRMZM2G136143, GRMZM2G125175, GRMZM2G377550, GRMZM2G025671, GRMZM2G176537, GRMZM5G872172, GRMZM2G102088, GRMZM2G089721, GRMZM2G083016, AC199355.3_FG004, AC183372.4_FG006, GRMZM2G467576, GRMZM2G121942,
GRMZM2G168864, GRMZM2G347489, GRMZM2G313110, GRMZM2G159388, GRMZM2G075368, GRMZM2G395950, GRMZM2G425148, GRMZM2G128995, GRMZM2G076329, GRMZM2G702976, GRMZM2G051758, GRMZM2G065050, GRMZM2G024973, GRMZM2G416544, GRMZM2G170602, GRMZM2G382104, GRMZM2G004259, GRMZM2G468799, GRMZM2G455422, GRMZM2G119967, GRMZM2G036640, GRMZM2G013206, GRMZM2G413835, GRMZM2G174766, GRMZM2G380789,
GRMZM2G145437, GRMZM2G111521, AC206788.3_FG015, GRMZM2G404599, GRMZM2G422210, GRMZM2G117700, GRMZM2G174830, GRMZM2G102216, GRMZM2G017550, GRMZM2G080380, GRMZM2G326263, GRMZM2G067984, RAB2A, GRMZM2G046558, GRMZM2G334592, GRMZM2G161255, GRMZM2G129058, AC211585.3_FG004, GRMZM2G074805, GRMZM2G464037, GRMZM2G084054, GRMZM2G033228, GRMZM2G119745, GRMZM2G178294, GRMZM2G087323,
AC196025.3_FG002, GRMZM2G097812, AC208341.4_FG006, GRMZM2G057637, GRMZM2G035023, GRMZM2G166646, GRMZM2G146887, GRMZM2G157016, GRMZM2G032475, GRMZM2G064473, GRMZM2G141460, GRMZM2G357523, GRMZM2G457357, GRMZM2G312419, GRMZM2G008642, GRMZM2G113244, GRMZM2G102356, GRMZM2G077951, GRMZM2G033884, GRMZM2G139038, AC233850.1_FG005, GRMZM2G333035, GRMZM2G359260, GRMZM2G055527, GRMZM2G018472,
AC216722.2_FG003, GRMZM2G043242, GRMZM2G046916, GRMZM2G005013, GRMZM2G309731, GRMZM2G412207, GRMZM2G146948, GRMZM2G377686, GRMZM2G142685, GRMZM2G036019, GRMZM2G018523, GRMZM2G702806, GRMZM2G096454, GRMZM5G889152, MIR159e, GRMZM2G008234, GRMZM2G007909, AC235535.1_FG001, GRMZM2G391288, GRMZM2G014705, AC213432.2_FG004, GRMZM2G086964, GRMZM2G039000, GRMZM2G146677, AC194031.3_FG002,
GRMZM5G814596, GRMZM2G046111, GRMZM2G107987, GRMZM2G173085, GRMZM2G101393, AC214257.4_FG002, AC194136.3_FG001, GRMZM2G102985, GRMZM2G040871, GRMZM2G087878, GRMZM2G703371, GRMZM2G176437, GRMZM2G046909, GRMZM2G156367, GRMZM2G119248, AC217050.4_FG001, GRMZM2G092723, GRMZM2G043584, GRMZM2G149216, GRMZM2G120876, GRMZM5G841309, AC225354.2_FG004, GRMZM2G054139, GRMZM5G882399, GRMZM2G116685,
GRMZM2G702655, GRMZM2G058496, GRMZM2G013607, GRMZM2G114789, AC233954.1_FG003, GRMZM2G313754, GRMZM6G312238, GRMZM2G313707, GRMZM2G129675, GRMZM2G140970, GRMZM2G452453, GRMZM5G801953, GRMZM2G313553, AC185642.4_FG001, GRMZM2G045725, GRMZM2G127911, GRMZM2G467703, GRMZM2G353607, AC207814.3_FG003, GRMZM2G061626, GRMZM2G181237, GRMZM2G078723, GRMZM2G109221, GRMZM2G156035, GRMZM2G082714,
GRMZM2G354123, GRMZM2G087030, GRMZM2G136977, GRMZM2G410275, GRMZM2G010211, GRMZM2G450166, GRMZM5G810847, GRMZM2G134889, AC204845.3_FG008, GRMZM2G325887, GRMZM2G088511, GRMZM2G155437, GRMZM2G095695, GRMZM2G005844, GRMZM2G302559, GRMZM2G175910, GRMZM2G379445, GRMZM2G370707, GRMZM5G882418, GRMZM2G141607, GRMZM2G303044, GRMZM2G179325, GRMZM2G014832, GRMZM2G126601, GRMZM2G023328,
GRMZM2G136453, GRMZM2G167463, GRMZM2G127729, GRMZM5G851215, AC186412.4_FG011, GRMZM2G702934, GRMZM5G808156, GRMZM2G162623, GRMZM2G007381, GRMZM2G353822, GRMZM2G150386, GRMZM2G102779, GRMZM2G000278, GRMZM2G122357, GRMZM2G175882, GRMZM2G142345, GRMZM2G413981, lox5, GRMZM2G047969, GRMZM2G096403, GRMZM2G126517, GRMZM5G854948, GRMZM2G132862, GRMZM2G088860, GRMZM2G305406,
GRMZM2G320703, GRMZM2G168956, GRMZM2G082642, GRMZM2G453963, GRMZM5G882708, GRMZM2G341723, GRMZM5G849788, AC208423.3_FG002, GRMZM2G161380, GRMZM2G417336, GRMZM2G113276, GRMZM2G349274, GRMZM2G008665, GRMZM2G067964, GRMZM2G459003, GRMZM5G875238, GRMZM2G018375, GRMZM2G313068, GRMZM2G364172, AC199526.5_FG001, AC191064.3_FG007, GRMZM2G017137, GRMZM2G072573, GRMZM2G089856, GRMZM2G162336,
GRMZM2G057416, GRMZM2G701850, GRMZM2G051787, GRMZM6G040576, GRMZM2G113089, GRMZM2G701372, GRMZM2G375302, AC201798.4_FG005, AC206168.2_FG003, GRMZM2G008651, GRMZM2G397391, AC184133.3_FG001, GRMZM2G107807, GRMZM2G134468, GRMZM2G088235, GRMZM2G398341, AC191778.3_FG001, GRMZM2G025255, GRMZM2G000483, AC211577.3_FG002, GRMZM2G394638, GRMZM2G096458, GRMZM2G145360, GRMZM2G151614, GRMZM2G165042,
GRMZM2G455828, GRMZM2G100121, GRMZM2G038375, GRMZM2G701998, GRMZM2G021885, GRMZM2G700664, AC198352.4_FG005, GRMZM2G067675, GRMZM2G095663, GRMZM5G897364, GRMZM2G010149, GRMZM2G014770, GRMZM2G099295, GRMZM2G145794, GRMZM2G428670, GRMZM2G384913, GRMZM2G377904, AC233872.1_FG003, GRMZM2G000586, GRMZM2G470862, GRMZM5G848838, GRMZM2G161908, GRMZM5G868061, GRMZM2G016521, GRMZM2G130877,
GRMZM2G150295, GRMZM2G037378, GRMZM2G399067, GRMZM2G397948, GRMZM2G436082, AC198605.3_FG005, GRMZM2G363183, GRMZM2G145262, GRMZM2G062524, GRMZM2G090981, GRMZM2G382427, GRMZM2G419542, GRMZM2G404121, GRMZM5G805008, GRMZM2G417219, GRMZM2G381051, GRMZM2G552956, GRMZM5G879665, GRMZM2G014618, GRMZM2G157505, GRMZM2G100260, GRMZM2G097509, GRMZM2G130749, GRMZM2G118737, GRMZM2G147900,
GRMZM2G126505, GRMZM6G451610, MIR172e, GRMZM2G174274, GRMZM2G157034, GRMZM5G850355, GRMZM2G181028, GRMZM5G804772, GRMZM2G405690, GRMZM2G046583, AC212068.4_FG005, GRMZM2G158130, GRMZM2G154442, GRMZM2G396527, AC233851.1_FG008, AC211996.4_FG002, GRMZM2G141517, GRMZM2G390385, GRMZM2G073929, GRMZM2G463318, GRMZM2G418899, MIR398a, GRMZM2G702426, GRMZM2G157749, GRMZM2G119426,
GRMZM5G858471, GRMZM2G125648, GRMZM2G014387, GRMZM2G031733, GRMZM2G113899, GRMZM2G149330, GRMZM2G059671, GRMZM2G701068, GRMZM2G306781, GRMZM2G017429, GRMZM2G154664, GRMZM2G431344, GRMZM2G313737, AC233880.1_FG009, GRMZM2G386317, GRMZM2G083111, GRMZM2G071575, GRMZM2G030821, GRMZM2G139141, GRMZM2G437097, GRMZM2G000124, GRMZM2G125501, GRMZM5G855860, GRMZM2G314660, GRMZM2G017337,
GRMZM2G056732, GRMZM2G072939, GRMZM2G168980, GRMZM5G893976, GRMZM2G101646, GRMZM2G411079, GRMZM2G478892, AC215290.3_FG002, GRMZM2G386971, GRMZM5G848945, GRMZM2G002002, GRMZM2G014376, GRMZM2G081173, AC211349.4_FG001, GRMZM2G034206, GRMZM2G340447, AC209257.4_FG003, GRMZM2G139855, GRMZM2G348434, GRMZM2G153368, GRMZM2G334658, GRMZM2G467435, GRMZM2G130699, GRMZM2G128074, GRMZM2G168476,
GRMZM2G001131, GRMZM2G055507, GRMZM2G019085, GRMZM2G123644, GRMZM2G350795, GRMZM2G396411, GRMZM2G445296, GRMZM2G380619, GRMZM2G454718, GRMZM2G350793, GRMZM2G492768, GRMZM5G832108, GRMZM2G090086, GRMZM2G149943, GRMZM2G119635, GRMZM2G144726, GRMZM2G398107, GRMZM2G430606, GRMZM5G852776, GRMZM2G099109, GRMZM2G074094, GRMZM5G854880, GRMZM2G322547, GRMZM5G888620, GRMZM2G482256,
GRMZM2G150806, GRMZM5G887890, GRMZM5G816891, GRMZM2G038309, GRMZM2G034848, GRMZM2G092588, GRMZM2G110358, GRMZM2G135068, GRMZM2G004090, GRMZM2G016836, GRMZM2G333033, GRMZM2G168519, GRMZM2G702391, GRMZM5G814913, GRMZM2G474769, GRMZM2G066672, GRMZM2G165060, GRMZM2G162840, GRMZM2G103479, GRMZM2G155543, GRMZM2G075415, GRMZM2G414913, GRMZM2G109776, GRMZM2G023081, GRMZM2G151216,
GRMZM2G039214, GRMZM2G081268, GRMZM2G044493, GRMZM5G803949, GRMZM2G010061, GRMZM2G422419, GRMZM2G430390, AC215875.3_FG001, GRMZM5G865550, GRMZM2G049902, GRMZM2G146573, GRMZM2G000353, AC211891.4_FG001, GRMZM2G075330, GRMZM2G414002, AC197705.4_FG011, GRMZM2G064089, GRMZM2G059663, GRMZM2G021471, GRMZM2G153144, GRMZM5G870170, GRMZM5G808494, GRMZM2G425127, GRMZM2G180975, GRMZM2G060561,
GRMZM2G307400, AC191704.3_FG007, GRMZM2G100754, GRMZM2G062416, GRMZM2G116427, GRMZM2G394300, GRMZM2G006937, GRMZM2G107556, GRMZM2G058450, AC190751.4_FG008, GRMZM2G106245, GRMZM5G875732, GRMZM2G144594, GRMZM2G067370, GRMZM2G098606, GRMZM5G829778, GRMZM2G342281, GRMZM2G089676, GRMZM2G321469, GRMZM2G481452, GRMZM2G042838, GRMZM2G314297, GRMZM2G343445, GRMZM5G822888, GRMZM2G011919,
GRMZM2G055464, GRMZM2G145446, GRMZM2G480380, GRMZM2G026311, GRMZM5G876285, GRMZM5G894416, GRMZM2G700143, GRMZM2G117858, GRMZM2G003096, GRMZM5G871727, GRMZM2G011951, GRMZM2G701635, GRMZM5G872956, GRMZM2G086992, GRMZM2G351074, GRMZM2G067642, GRMZM2G118657, GRMZM2G061084, GRMZM2G125268, GRMZM2G450920, GRMZM2G160569, GRMZM2G088356, GRMZM2G465430, GRMZM2G317871, GRMZM2G449817,
GRMZM2G136042, GRMZM2G420630, AC206184.4_FG002, GRMZM2G127266, GRMZM2G163807, AC197699.3_FG010, GRMZM2G162216, GRMZM2G438299, GRMZM2G460958, GRMZM2G386674, GRMZM2G115357, GRMZM5G824388, GRMZM2G516301, GRMZM2G005973, GRMZM2G026952, GRMZM2G029632, AC210892.4_FG006, GRMZM2G072406, AC204325.3_FG003, GRMZM2G448656, GRMZM2G439532, GRMZM2G019777, GRMZM2G032878, AC200225.5_FG001, GRMZM2G164785,
GRMZM2G316148, GRMZM2G156486, GRMZM2G000710, AC202435.3_FG001, AC205376.4_FG003, GRMZM5G844909, AC233882.1_FG003, AC196642.4_FG003, GRMZM2G700683, GRMZM2G701513, AC197029.3_FG001, GRMZM2G153103, AC190614.3_FG004, GRMZM2G179220, GRMZM2G018926, GRMZM2G137968, AC209206.3_FG014, GRMZM2G702036, AC205122.4_FG007, GRMZM2G091119, GRMZM2G473389, GRMZM2G480381, GRMZM2G159456, GRMZM2G415751, GRMZM2G163189,
GRMZM2G305267, GRMZM2G129554, GRMZM2G066449, GRMZM5G854625, GRMZM5G841101, GRMZM2G069830, GRMZM2G352798, GRMZM2G026558, GRMZM5G889052, GRMZM2G350658, GRMZM2G033027, GRMZM2G356628, GRMZM2G700815, AC193466.3_FG001, GRMZM2G702552, AC198871.3_FG002, GRMZM5G862931, GRMZM2G126010, GRMZM2G405474, GRMZM5G835516, GRMZM2G038073, GRMZM2G465769, GRMZM2G157197, GRMZM2G154648, GRMZM2G043353,
GRMZM2G145294, GRMZM2G031326, GRMZM2G396451, AC202129.3_FG001, GRMZM2G097342, GRMZM2G158625, GRMZM5G856071, GRMZM2G104258, GRMZM2G374044, GRMZM2G478212, GRMZM2G069630, GRMZM2G113202, GRMZM2G434240, GRMZM2G092365, GRMZM2G127416, GRMZM2G143627, GRMZM2G099666, GRMZM2G327263, GRMZM2G300348, GRMZM6G476483, GRMZM2G031941, GRMZM2G163830, GRMZM2G102502, GRMZM2G027219, GRMZM2G086935,
AC216871.3_FG001, GRMZM2G371933, GRMZM2G493395, GRMZM2G430115, GRMZM2G054481, GRMZM2G463983, GRMZM2G066932, GRMZM2G141978, GRMZM2G148646, GRMZM5G816191, GRMZM2G443240, GRMZM5G860120, GRMZM2G075265, GRMZM2G377609, GRMZM2G702086, GRMZM2G089959, GRMZM2G375782, GRMZM2G471253, GRMZM2G304362, GRMZM2G301932, GRMZM5G882140, GRMZM2G704181, GRMZM2G041462, GRMZM5G848185, GRMZM2G058155,
GRMZM2G454719, GRMZM2G373717, GRMZM2G472643, GRMZM2G118082, GRMZM2G433598, GRMZM2G143433, GRMZM2G702512, GRMZM2G399961, GRMZM2G348186, GRMZM2G387760, AC206350.3_FG005, GRMZM2G111015, GRMZM2G459540, GRMZM2G050774, GRMZM2G443548, GRMZM2G064563, AC191067.3_FG005, GRMZM2G703622, GRMZM2G085409, GRMZM2G056103, GRMZM2G011636, GRMZM2G154087, GRMZM2G351637, GRMZM2G108474, GRMZM2G170049,
GRMZM2G436523, GRMZM2G358924, AC200881.4_FG007, GRMZM2G138589, GRMZM2G329459, GRMZM2G700503, GRMZM2G120784, GRMZM2G067910, GRMZM2G104449, GRMZM2G005209, GRMZM2G126199, GRMZM2G329532, GRMZM2G420224, GRMZM2G132531, GRMZM5G884914, AC209332.3_FG011, GRMZM2G167216, GRMZM2G322661, GRMZM2G077131, GRMZM2G103617, GRMZM2G701367, GRMZM2G180166, GRMZM2G369792, GRMZM2G052688, DAO,
GRMZM5G896145, GRMZM2G420684, GRMZM2G056875, GRMZM2G074254, GRMZM2G067865, GRMZM2G329353, GRMZM2G153438, GRMZM2G078826, AC226320.1_FG002, GRMZM2G700905, GRMZM2G340139, GRMZM2G305671, AC190643.4_FG011, GRMZM2G048294, GRMZM2G103647, GRMZM2G172322, GRMZM2G146228, GRMZM2G017197, AC233863.1_FG001, GRMZM2G097289, GRMZM2G337766, GRMZM5G815851, GRMZM2G029713, GRMZM2G057910, GRMZM2G361917,
GRMZM2G368993, GRMZM2G064015, GRMZM2G150532, GRMZM2G108741, AC233899.1_FG002, AC196439.3_FG002, GRMZM2G435761, GRMZM2G361847, AC215260.3_FG001, GRMZM2G417082, GRMZM2G035098, GRMZM2G352108, GRMZM2G017237, AC214267.3_FG004, GRMZM2G112056, GRMZM2G046392, GRMZM2G355221, GRMZM5G841268, GRMZM2G152100, GRMZM2G102483, GRMZM2G322024, GRMZM5G854210, GRMZM2G030099, GRMZM6G028976, GRMZM2G431030,
GRMZM2G027115, GRMZM2G342217, GRMZM2G095851, GRMZM2G168077, GRMZM2G085474, GRMZM2G129420, GRMZM2G074300, GRMZM2G059851, GRMZM2G054410, GRMZM2G053713, AC205012.3_FG002, GRMZM2G177620, GRMZM2G300944, GRMZM2G159246, GRMZM2G108565, GRMZM2G346133, GRMZM2G117454, GRMZM5G810350, GRMZM2G007981, GRMZM2G450071, GRMZM2G472236, GRMZM2G129386, GRMZM2G176963, GRMZM5G877925, GRMZM2G107900,
GRMZM2G327686, GRMZM5G803590, GRMZM2G082302, AC216872.3_FG002, GRMZM2G164916, GRMZM2G109133, GRMZM2G132868, GRMZM2G426932, GRMZM2G412611, GRMZM5G892151, GRMZM5G831224, GRMZM2G076766, GRMZM2G040309, GRMZM2G118345, AC200099.4_FG003, GRMZM2G107101, GRMZM2G143955, GRMZM2G088440, GRMZM2G161735, GRMZM2G030265, GRMZM2G101053, GRMZM6G879422, GRMZM2G389510, GRMZM2G134308, GRMZM2G056977,
GRMZM2G134806, GRMZM2G160925, GRMZM2G030122, GRMZM2G103281, GRMZM2G321072, GRMZM2G052569, GRMZM2G567897, GRMZM2G054689, GRMZM2G008773, AC204711.3_FG003, GRMZM2G403151, GRMZM2G108118, GRMZM2G085408, GRMZM2G007698, GRMZM2G105417, GRMZM5G808610, GRMZM2G075153, GRMZM2G065374, GRMZM2G433067, GRMZM2G158170, GRMZM2G145382, GRMZM2G441541, GRMZM2G040811, GRMZM2G005990, GRMZM2G145152,
GRMZM5G881077, GRMZM2G118312, GRMZM2G137108, GRMZM5G839422, GRMZM2G064042, GRMZM2G084486, AC187099.5_FG005, AC194940.3_FG001, GRMZM2G059083, AC213668.4_FG008, AC235548.1_FG002, GRMZM2G133969, AC233892.1_FG001, GRMZM2G137525, AC206165.3_FG007, AC203535.4_FG001, GRMZM2G060896, GRMZM2G065044, GRMZM2G085705, GRMZM2G353071, GRMZM2G172300, GRMZM2G338539, GRMZM2G377079, GRMZM2G055754, GRMZM2G701441,
GRMZM5G831843, GRMZM2G702088, GRMZM2G060467, GRMZM2G309152, GRMZM2G053273, GRMZM2G090559, GRMZM2G006429, GRMZM2G069085, GRMZM2G008638, GRMZM2G429241, GRMZM2G024548, AC230013.2_FG002, GRMZM2G030426, GRMZM2G349988, GRMZM2G337845, GRMZM2G077082, GRMZM2G087172, GRMZM2G300375, AC205413.4_FG001, AC235539.1_FG001, MIR395a, AC203865.3_FG001, GRMZM2G118109, GRMZM2G101769, AC191264.3_FG002,
AC205502.4_FG004, GRMZM2G160619, AC198206.5_FG001, GRMZM2G111975, GRMZM2G071654, GRMZM2G089952, GRMZM2G126106, GRMZM2G364375, GRMZM2G029223, AC202567.4_FG004, GRMZM2G046264, GRMZM2G413154, GRMZM2G510303, GRMZM2G342039, AC212835.3_FG001, AC194356.3_FG002, AC218152.3_FG005, GRMZM2G428413, GRMZM2G005207, GRMZM2G367285, GRMZM2G066923, GRMZM6G449101, GRMZM2G087880, GRMZM2G095898, GRMZM2G156578,
GRMZM5G815955, GRMZM5G867178, GRMZM2G389769, AC193632.2_FG002, GRMZM2G148941, GRMZM2G037505, GRMZM2G326111, GRMZM5G842965, GRMZM2G142039, GRMZM2G039746, GRMZM2G105005, GRMZM5G889371, AC233945.1_FG003, GRMZM2G111579, GRMZM2G570768, GRMZM2G097277, GRMZM2G108996, GRMZM2G073357, GRMZM2G392076, GRMZM2G022120, GRMZM2G460814, GRMZM2G452189, GRMZM2G142816, GRMZM2G386229, GRMZM2G104468,
GRMZM2G171078, GRMZM2G072589, GRMZM5G830671, GRMZM2G360794, AC187207.3_FG006, GRMZM2G166745, GRMZM2G050842, GRMZM2G164912, GRMZM2G001981, GRMZM2G098822, GRMZM2G354319, GRMZM2G052935, GRMZM2G074483, GRMZM2G055141, GRMZM2G097297, GRMZM2G137395, GRMZM2G050952, GRMZM2G336694, GRMZM2G353967, GRMZM2G151309, GRMZM2G112745, GRMZM2G080575, GRMZM2G403576, GRMZM2G341366, GRMZM2G443495,
GRMZM2G116689, GRMZM2G390096, GRMZM5G898880, GRMZM2G171644, GRMZM2G479906, GRMZM2G559610, GRMZM2G175383, GRMZM2G047164, GRMZM2G131482, AC177924.2_FG003, GRMZM2G135713, GRMZM2G113696, GRMZM2G477113, AC217977.3_FG001, GRMZM2G452960, AC203909.3_FG007, GRMZM2G174803, GRMZM2G015967, AC194056.3_FG008, GRMZM2G087016, GRMZM5G839743, GRMZM5G854199, GRMZM2G348241, GRMZM2G041388, GRMZM2G043943,
GRMZM2G176774, GRMZM2G397540, GRMZM2G432579, GRMZM2G448583, GRMZM2G094959, GRMZM2G000566, GRMZM2G157313, GRMZM2G156251, GRMZM2G170969, GRMZM2G136828, GRMZM2G466931, AC203956.3_FG004, GRMZM2G389880, GRMZM2G314661, AC194670.2_FG001, GRMZM2G115707, GRMZM6G711429, GRMZM2G152984, GRMZM2G090115, GRMZM2G473274, GRMZM2G180150, GRMZM2G325650, GRMZM2G027375, GRMZM2G145059, GRMZM5G820604,
GRMZM2G088797, GRMZM2G116939, GRMZM2G021642, GRMZM2G004222, GRMZM2G142836, AC211588.3_FG005, GRMZM2G130333, GRMZM2G300589, GRMZM2G339503, GRMZM2G158062, GRMZM2G309847, AC197013.3_FG003, GRMZM2G043394, GRMZM2G103628, GRMZM2G076868, GRMZM2G004582, GRMZM2G171622, GRMZM2G062711, GRMZM5G855861, GRMZM2G151644, GRMZM2G117513, GRMZM5G805002, GRMZM2G124684, GRMZM2G012814, GRMZM2G075701,
GRMZM2G024051, GRMZM2G034573, GRMZM2G044740, GRMZM2G157068, GRMZM2G077486, GRMZM2G123815, GRMZM2G116135, GRMZM5G888414, GRMZM2G008710, GRMZM2G066867, GRMZM2G151452, GRMZM2G404702, GRMZM2G145758, GRMZM2G149756, GRMZM2G101689, GRMZM2G329655, GRMZM2G135803, GRMZM2G460576, AF546187.1_FG012, GRMZM2G039650, GRMZM2G018074, GRMZM2G080917, GRMZM2G422061, GRMZM2G172596, GRMZM5G839794,
GRMZM2G156986, GRMZM2G033871, GRMZM2G086486, GRMZM2G040911, GRMZM2G467072, GRMZM2G117796, AC196489.3_FG002, GRMZM2G149847, GRMZM2G322582, GRMZM2G151977, GRMZM2G167794, GRMZM2G114126, GRMZM2G380014, AC207107.4_FG001, GRMZM2G525726, GRMZM2G137550, GRMZM2G380242, AC206285.3_FG005, GRMZM2G066757, GRMZM2G466897, GRMZM5G845427, GRMZM2G344848, GRMZM2G317743, GRMZM2G036996, GRMZM2G326177,
GRMZM2G109009, GRMZM2G441531, AC209051.3_FG003, GRMZM2G006973, GRMZM2G106511, GRMZM2G092590, GRMZM2G050730, GRMZM2G066700, GRMZM2G049675, GRMZM5G807064, GRMZM2G026884, GRMZM5G825090, GRMZM2G465806, GRMZM2G167658, GRMZM2G083497, GRMZM2G459474, AC217121.3_FG007, GRMZM2G371524, GRMZM2G339344, GRMZM2G025200, GRMZM2G024827, GRMZM2G329757, GRMZM2G170161, GRMZM2G451533, GRMZM2G458087,
AC205695.3_FG008, GRMZM2G174147, GRMZM2G447071, GRMZM2G474579, GRMZM2G175171, AC205269.3_FG003, GRMZM2G104347, AC210023.3_FG015, AC190841.2_FG007, GRMZM5G880300, GRMZM2G092694, GRMZM2G406643, GRMZM2G361891, GRMZM2G124802, GRMZM2G174204, GRMZM2G407393, GRMZM2G090469, GRMZM2G400109, GRMZM5G846624, GRMZM5G870067, GRMZM2G065593, GRMZM2G129681, GRMZM2G447299, GRMZM2G000749, GRMZM5G810231,
GRMZM2G087254, GRMZM2G025250, GRMZM2G091592, GRMZM2G054309, GRMZM2G057753, GRMZM2G155837, GRMZM2G094050, GRMZM2G012306, GRMZM2G069274, GRMZM2G420883, GRMZM5G829476, GRMZM2G066555, GRMZM2G381402, GRMZM2G021742, GRMZM2G118690, GRMZM2G159956, GRMZM2G361391, GRMZM2G102888, GRMZM2G102069, AC205250.3_FG006, GRMZM2G126900, GRMZM6G815941, GRMZM2G451506, GRMZM2G005216, GRMZM2G426046,
GRMZM5G838285, GRMZM2G130379, GRMZM2G430039, GRMZM2G040917, GRMZM2G149410, GRMZM2G002149, GRMZM2G368126, GRMZM2G002646, GRMZM2G049758, GRMZM2G019121, GRMZM2G019874, GRMZM2G122251, GRMZM2G179800, GRMZM2G178209, GRMZM2G418031, GRMZM5G847431, GRMZM2G017257, GRMZM5G813584, AC186408.5_FG005, GRMZM2G031053, GRMZM2G442645, GRMZM5G880028, GRMZM2G084248, AC212574.4_FG002, GRMZM2G091189,
GRMZM2G067630, GRMZM2G140739, GRMZM2G172429, AC217051.3_FG005, GRMZM2G006107, AC192244.3_FG007, GRMZM2G010831, AC196432.3_FG007, GRMZM2G042143, GRMZM2G017022, GRMZM2G318780, GRMZM2G135897, GRMZM2G017792, AC198597.4_FG001, AC203909.3_FG010, GRMZM2G013042, GRMZM2G102583, GRMZM2G016079, GRMZM2G166027, GRMZM2G177997, GRMZM2G056151, GRMZM2G009571, GRMZM2G012242, GRMZM2G175065, GRMZM2G155491,
GRMZM2G701801, GRMZM2G135400, GRMZM2G067581, GRMZM2G000937, AC199790.4_FG013, GRMZM2G347994, GRMZM5G871910, GRMZM2G181259, GRMZM2G381739, GRMZM2G084465, AC205060.2_FG002, AC219190.3_FG002, GRMZM5G851032, AC215178.3_FG002, GRMZM2G136072, GRMZM2G065958, GRMZM2G066950, GRMZM2G115972, GRMZM2G174083, AC216229.3_FG002, AC191254.3_FG001, GRMZM2G147213, GRMZM2G132866, GRMZM2G177447, GRMZM2G037743,
AC182627.2_FG003, GRMZM2G046933, GRMZM2G012546, GRMZM2G000510, GRMZM2G467528, AC202561.3_FG007, GRMZM2G108828, GRMZM2G127546, GRMZM2G028731, GRMZM5G892285, GRMZM2G159353, GRMZM2G163848, GRMZM2G180021, GRMZM2G095865, GRMZM2G093276, GRMZM2G172621, GRMZM2G020548, GRMZM2G306024, GRMZM2G399948, GRMZM2G143330, GRMZM2G090725, AC233850.1_FG001, GRMZM2G096962, GRMZM2G429237, GRMZM2G453978,
GRMZM2G049906, AC216251.3_FG001, GRMZM2G028700, GRMZM2G043383, GRMZM2G040679, GRMZM2G445588, GRMZM2G141911, GRMZM2G113779, GRMZM2G101841, GRMZM2G059753, GRMZM5G836174, GRMZM2G104092, GRMZM2G478414, GRMZM5G836886, GRMZM2G477205, AC208663.3_FG002, GRMZM2G470302, GRMZM2G023999, GRMZM2G099045, GRMZM2G120271, GRMZM2G141503, GRMZM2G098904, GRMZM2G179906, GRMZM2G180650, GRMZM2G146041,
GRMZM2G488001, GRMZM2G148867, GRMZM2G170262, AC183950.2_FG002, AC234164.1_FG003, GRMZM2G428201, GRMZM2G400938, GRMZM2G010156, GRMZM2G113174, GRMZM2G168299, GRMZM2G704248, GRMZM2G087395, GRMZM2G015384, AC197055.3_FG003, GRMZM2G110997, GRMZM2G172210, GRMZM5G822563, GRMZM2G160560, GRMZM2G591605, AC198744.3_FG004, GRMZM2G012756, GRMZM2G057258, GRMZM2G318299, GRMZM2G029623, GRMZM2G071277,
GRMZM2G179454, GRMZM2G163277, GRMZM2G408038, GRMZM2G703169, GRMZM2G440330, GRMZM2G171662, GRMZM2G157269, GRMZM2G426591, GRMZM2G031529, GRMZM2G066516, GRMZM2G031991, GRMZM2G020484, GRMZM2G004422, GRMZM2G032419, GRMZM5G813909, GRMZM2G167031, GRMZM2G013971, GRMZM2G324640, GRMZM2G028821, GRMZM5G862317, GRMZM5G817559, GRMZM5G844021, GRMZM2G393762, GRMZM2G704130, GRMZM2G119383,
GRMZM2G051792, GRMZM2G159075, GRMZM2G142266, GRMZM2G701553, GRMZM2G119864, GRMZM2G035997, GRMZM2G001777, GRMZM2G064584, GRMZM5G895349, GRMZM2G176748, GRMZM2G046058, GRMZM2G388911, GRMZM2G105180, GRMZM2G420004, GRMZM2G098957, GRMZM2G131440, GRMZM2G020920, GRMZM2G072089, GRMZM2G089619, GRMZM2G006404, GRMZM2G306802, GRMZM2G139886, GRMZM2G418749, GRMZM5G838352, GRMZM2G037164,
GRMZM2G034442, GRMZM6G397851, GRMZM2G056093, GRMZM2G402675, GRMZM5G834199, GRMZM5G876644, GRMZM2G438673, GRMZM2G089631, AC211253.3_FG002, GRMZM2G012863, GRMZM2G136426, GRMZM2G306741, GRMZM2G082886, GRMZM2G000777, GRMZM2G162977, GRMZM2G137374, GRMZM2G337143, GRMZM2G090824, GRMZM5G857404, GRMZM2G106683, GRMZM5G840699, GRMZM2G176655, GRMZM2G158884, GRMZM2G152768, GRMZM5G843892,
GRMZM2G144615, AC186845.4_FG009, GRMZM2G471579, GRMZM2G575746, AC213779.3_FG009, GRMZM2G143499, GRMZM5G858609, GRMZM2G315140, GRMZM2G009114, GRMZM2G429113, GRMZM2G079925, GRMZM2G044848, GRMZM2G035996, GRMZM2G031065, AC205320.3_FG004, AC218940.2_FG004, GRMZM2G410644, GRMZM2G375310, GRMZM2G382794, GRMZM2G017537, GRMZM2G046407, GRMZM2G022730, GRMZM2G464152, GRMZM5G852097, GRMZM2G300238
